DTDP-L-rhamnose biosynthesis in Brachybacterium paraconglomeratum

Class: Carbohydrate biosynthesis. Proteins placed by automatic annotation (unreviewed entries).

Other members. Genes: DS079_09675 (A0A3R8SPU5)
